Methanogenesis from CO(2) in Methanobrevibacter gottschalkii DSM 11977

Class: One-carbon metabolism. Proteins placed by automatic annotation (unreviewed entries).

Sub-pathway: 5,10-methenyl-5,6,7,8-tetrahydromethanopterin from CO(2)
Step 1 of 3: formylmethanofuran dehydrogenase (EC 1.2.7.12). Genes: EDC42_0524 (A0A3N5B6B0)
  N-formylmethanofuran + 2 oxidized [2Fe-2S]-[ferredoxin] + H2O = methanofuran + 2 reduced [2Fe-2S]-[ferredoxin] + CO2 + H(+) [RHEA:19841]
Step 2 of 3: formylmethanofuran--tetrahydromethanopterin N-formyltransferase (EC 2.3.1.101). Genes: ftr (EDC42_0230, A0A3N5B5Y8)
  N-formylmethanofuran + 5,6,7,8-tetrahydromethanopterin + H(+) = N(5)-formyl-5,6,7,8-tetrahydromethanopterin + methanofuran [RHEA:18061]
Step 3 of 3: methenyltetrahydromethanopterin cyclohydrolase (EC 3.5.4.27). Genes: mch (EDC42_1591, A0A3N5BU55)
  5,10-methenyl-5,6,7,8-tetrahydromethanopterin + H2O = N(5)-formyl-5,6,7,8-tetrahydromethanopterin + H(+) [RHEA:19053]

Sub-pathway: 5,10-methylene-5,6,7,8-tetrahydromethanopterin from 5,10-methenyl-5,6,7,8-tetrahydromethanopterin (coenzyme F420 route)
Step 1 of 1: methylenetetrahydromethanopterin dehydrogenase (EC 1.5.98.1). Genes: mtd (EDC42_0346, A0A3N5B675)
  5,10-methylenetetrahydromethanopterin + oxidized coenzyme F420-(gamma-L-Glu)(n) + 2 H(+) = 5,10-methenyl-5,6,7,8-tetrahydromethanopterin + reduced coenzyme F420-(gamma-L-Glu)(n) [RHEA:16721]

Sub-pathway: 5,10-methylene-5,6,7,8-tetrahydromethanopterin from 5,10-methenyl-5,6,7,8-tetrahydromethanopterin (hydrogen route)
Step 1 of 1: 5,10-methenyltetrahydromethanopterin hydrogenase (EC 1.12.98.2). Genes: hmd (EDC42_0720, A0A3N5B702)
  5,10-methenyl-5,6,7,8-tetrahydromethanopterin + H2 = 5,10-methylenetetrahydromethanopterin + H(+) [RHEA:20017]

Sub-pathway: methyl-coenzyme M from 5,10-methylene-5,6,7,8-tetrahydromethanopterin
Step 1 of 2: 5,10-methylenetetrahydromethanopterin reductase (EC 1.5.98.2). Genes: mer (EDC42_0742, A0A3N5C4V1)
  5-methyl-5,6,7,8-tetrahydromethanopterin + oxidized coenzyme F420-(gamma-L-Glu)(n) + H(+) = 5,10-methylenetetrahydromethanopterin + reduced coenzyme F420-(gamma-L-Glu)(n) [RHEA:21144]
Step 2 of 2: tetrahydromethanopterin S-methyltransferase (EC 7.2.1.4). Genes: mtrD (EDC42_0155, A0A3N5B5E1), mtrC (EDC42_0154, A0A3N5B5K7), mtrG (EDC42_0150, A0A3N5B695), mtrF (EDC42_0151, A0A3N5BAX6), mtrA (EDC42_0752, A0A3N5BNU3), mtrB (EDC42_0153, A0A3N5BZQ1), mtrE (EDC42_0156, A0A3N5C3D7), mtrA (EDC42_0152, A0A3N5C7X2)
  5-methyl-5,6,7,8-tetrahydromethanopterin + coenzyme M + 2 Na(+)(in) = 5,6,7,8-tetrahydromethanopterin + methyl-coenzyme M + 2 Na(+)(out) [RHEA:53492]
